Protein ubiquitination in Hermetia illucens

Class: Protein modification. Proteins placed by automatic annotation (unreviewed entries).

Other members. Genes: HERILL_LOCUS746 (A0A7R8UB03), HERILL_LOCUS2236 (A0A7R8UE56), HERILL_LOCUS2351 (A0A7R8UEA7), HERILL_LOCUS3541 (A0A7R8UGE1), HERILL_LOCUS3365 (A0A7R8UGL7), HERILL_LOCUS3644 (A0A7R8UH28), HERILL_LOCUS4098 (A0A7R8UHF9), HERILL_LOCUS5165 (A0A7R8UK18), HERILL_LOCUS5547 (A0A7R8UKH5), HERILL_LOCUS6531 (A0A7R8UMF9), HERILL_LOCUS6200 (A0A7R8UNJ4), HERILL_LOCUS6439 (A0A7R8UP20), HERILL_LOCUS8342 (A0A7R8UR61), HERILL_LOCUS8625 (A0A7R8URR3), HERILL_LOCUS8613 (A0A7R8UTQ4), HERILL_LOCUS10845 (A0A7R8UW94), HERILL_LOCUS11001 (A0A7R8UWF1), HERILL_LOCUS12161 (A0A7R8UYR7), HERILL_LOCUS12039 (A0A7R8UYS2), HERILL_LOCUS11179 (A0A7R8UZ36), HERILL_LOCUS12538 (A0A7R8UZH8), HERILL_LOCUS12541 (A0A7R8UZY0), HERILL_LOCUS12879 (A0A7R8V069), HERILL_LOCUS13133 (A0A7R8V0N0), HERILL_LOCUS12197 (A0A7R8V114), HERILL_LOCUS13013 (A0A7R8V134), HERILL_LOCUS13014 (A0A7R8V1K2), HERILL_LOCUS13283 (A0A7R8V253), HERILL_LOCUS13208 (A0A7R8V315), HERILL_LOCUS14108 (A0A7R8V3Z0), HERILL_LOCUS15263 (A0A7R8V5A5), HERILL_LOCUS15852 (A0A7R8V692), HERILL_LOCUS16365 (A0A7R8V8N1), HERILL_LOCUS1013 (A0A7R8YLM7), HERILL_LOCUS3247 (A0A7R8YP89), HERILL_LOCUS3762 (A0A7R8YPD7), HERILL_LOCUS4610 (A0A7R8YQL7), HERILL_LOCUS6228 (A0A7R8YRV0), HERILL_LOCUS7343 (A0A7R8YT85), HERILL_LOCUS9030 (A0A7R8YUI7), HERILL_LOCUS8692 (A0A7R8YUK1), HERILL_LOCUS6475 (A0A7R8YV70), HERILL_LOCUS6528 (A0A7R8YV90), HERILL_LOCUS11276 (A0A7R8YWQ8), HERILL_LOCUS10949 (A0A7R8YXC8), HERILL_LOCUS11750 (A0A7R8YXN6), HERILL_LOCUS12191 (A0A7R8YY32), HERILL_LOCUS13464 (A0A7R8YYY9), HERILL_LOCUS13303 (A0A7R8YZT7), HERILL_LOCUS11970 (A0A7R8Z142), HERILL_LOCUS15624 (A0A7R8Z146), HERILL_LOCUS15913 (A0A7R8Z1E0), HERILL_LOCUS15282 (A0A7R8Z1W1)
